Cysteine and methionine metabolism in unclassified Clostridium (metagenomic species pangenome msp_1353)
Subsystem of Gut microbiome atlas model msp_1353, a genome-scale metabolic model of unclassified Clostridium (metagenomic species pangenome msp_1353). It holds 20 reactions.
The model file names no subsystems; reactions are grouped by the subsystem or pathway that their identifiers have in BiGG, VMH, KEGG or MetaCyc, so a group may be only a fragment of its pathway.

1. L-Serine hydro-lyase (deaminating), EC 4.3.1.17
   L-Serine <=> H2O + Dehydroalanine  (cytosol)

2. Methylthioadenosine methylthioribohydrolase, EC 3.2.2.16, 3.2.2.9
   H2O + 5-Methylthioadenosine <=> Adenine + 5-Methylthio-D-ribose  (cytosol)

3. S-Adenosyl-L-homocysteine homocysteinylribohydrolase, EC 3.2.2.9
   H2O + S-Adenosyl-homocysteine <=> Adenine + S-Ribosylhomocysteine  (cytosol)

4. Acetyl-CoA:L-homoserine O-acetyltransferase, EC 2.3.1.31
   Acetyl-CoA + L-Homoserine => CoA + O-Acetyl-L-homoserine  (cytosol)

5. O-Acetyl-L-homoserine acetate-lyase (adding methanethiol), EC 2.5.1.49, 4.2.99.8, 4.2.99.10
   H2S + O-Acetyl-L-homoserine => Acetate + H+ + Homocysteine  (cytosol)

6. O-Acetyl-L-homoserine succinate-lyase (adding cysteine), EC 2.5.1.49, 4.2.99.9
   L-Cysteine + O-Acetyl-L-homoserine <=> Acetate + Cystathionine  (cytosol)

7. 5-Methyltetrahydrofolate:L-homocysteine S-methyltransferase, EC 2.1.1.13, 2.1.1.14
   5-Methyltetrahydrofolate + Homocysteine => L-Methionine + Tetrahydrofolate  (cytosol)

8. ATP:L-methione S-adenosyltransferase, EC 2.5.1.6
   H2O + ATP + L-Methionine <=> Phosphate + PPi + S-Adenosyl-L-methionine  (cytosol)

9. S-Adenosyl-L-methionine:DNA (cytosine-5-)-methyltransferase, EC 2.1.1.37
   S-Adenosyl-L-methionine + DNA cytosine => S-Adenosyl-homocysteine + H+ + DNA 5-methylcytosine  (cytosol)

10. L-Methionine methanethiol-lyase (deaminating), EC 4.4.1.11
   H2O + L-Methionine <=> NH3 + 2-Oxobutyrate + MTTL  (cytosol)

11. O-Acetyl-L-homoserine acetate-lyase (adding methanethiol), EC 2.5.1.49
   H2S2O3 + O-Acetyl-L-homoserine + trdrd => Acetate + Sulfite + Homocysteine + trdox  (cytosol)

12. Succinyl-CoA:L-homoserine O-succinyltransferase, EC 2.3.1.46
   Succinyl-CoA + L-Homoserine => CoA + O-Succinyl-L-homoserine  (cytosol)

13. D-Cysteine sulfide-lyase (deaminating), EC 4.4.1.15
   H2O + D-Cysteine => NH3 + Pyruvate + H2S  (cytosol)

14. L-Cystine Lysteine-lyase (deaminating), EC 4.4.1.1, 4.4.1.8
   H2O + L-Cystine <=> NH3 + Pyruvate + Thiocysteine  (cytosol)

15. O3-Acetyl-L-serine acetate-lyase (adding hydrogen sulfide), EC 2.5.1.47, 2.5.1.65, 4.2.99.8
   H2S + O-Acetyl-L-serine => Acetate + H+ + L-Cysteine  (cytosol)

16. L-Cysteine L-homocysteine-lyase (deaminating), EC 4.1.99.1, 4.4.1.1, 4.4.1.8
   H2O + L-Cysteine => NH3 + Pyruvate + H2S  (cytosol)

17. L-Cysteine:oxygen oxidoreductase, EC 1.13.11.20
   O2 + L-Cysteine => H+ + 3-Sulfinoalanine  (cytosol)

18. 3-Mercaptolactate:NAD+ oxidoreductase, EC 1.1.1.27
   NADH + H+ + Mercaptopyruvate => NAD + 3-Mercaptolactate  (cytosol)

19. (R)-2-hydroxyacid:NAD+ oxidoreductase, EC 1.1.1.272
   NADH + H+ + 3-Sulfopyruvate => NAD + (2R)-3-Sulfolactate  (cytosol)

20. L-cysteate bisulfite-lyase (deaminating), EC 4.4.1.25
   H2O + L-Cysteate => NH3 + Pyruvate + Sulfite  (cytosol)